A KEGG organism pathway
Organism: Limosilactobacillus mucosae (Prokaryotes > Bacteria > Bacilli > Limosilactobacillus)
The steps and any description are KEGG's general ones. This genome's genes are matched to them by orthology.

## Reactions
- Propanoyl phosphate <=> Propanoyl-CoA. Propanoyl-CoA + Orthophosphate <=> Propanoyl phosphate + CoA (R00921, EC 2.3.1.8). Catalysed by phosphate acetyltransferase: LBLM1_09070.
- Enzyme N6-(dihydrolipoyl)lysine => Enzyme N6-(lipoyl)lysine. Enzyme N6-(dihydrolipoyl)lysine + NAD+ <=> Enzyme N6-(lipoyl)lysine + NADH + H+ (R07618, EC 1.8.1.4). Catalysed by dihydrolipoyl dehydrogenase: LBLM1_05105.
- Propanoate <=> Propanoyl phosphate. ATP + Propanoate <=> ADP + Propanoyl phosphate (R01353, EC 2.7.2.1). Catalysed by acetate kinase: LBLM1_08180.
- Acetyl-CoA => Malonyl-CoA. ATP + Acetyl-CoA + HCO3- <=> ADP + Orthophosphate + Malonyl-CoA (R00742, EC 6.4.1.2). Catalysed by acetyl-CoA carboxylase, biotin carboxylase subunit: LBLM1_04825, LBLM1_09370; acetyl-CoA carboxylase carboxyl transferase subunit alpha: LBLM1_09360; acetyl-CoA carboxylase carboxyl transferase subunit beta: LBLM1_09365; acetyl-CoA carboxylase biotin carboxyl carrier protein: LBLM1_04820, LBLM1_09380.
- 2-Hydroxybutanoic acid <=> 2-Oxobutanoate. 2-Hydroxybutanoic acid + NAD+ <=> 2-Oxobutanoate + NADH + H+ (R01000, EC 1.1.1.27). Catalysed by L-lactate dehydrogenase: LBLM1_00630, LBLM1_01165, LBLM1_02015, LBLM1_05085, LBLM1_09210.
- Hydroxyacetone => Propane-1,2-diol. Propane-1,2-diol + NAD+ <=> Hydroxyacetone + NADH + H+ (R10717, EC 1.1.1.6). Catalysed by glycerol dehydrogenase: LBLM1_06215.
- (S)-Lactaldehyde <=> Methylglyoxal. (S)-Lactaldehyde + NAD+ <=> Methylglyoxal + NADH + H+ (R10715, EC 1.1.1.6). Catalysed by glycerol dehydrogenase: LBLM1_06215.
- Propanal => Propane-1-ol. Propane-1-ol + NAD+ <=> Propanal + NADH + H+ (R02377, EC 1.1.1.202). Catalysed by 1,3-propanediol dehydrogenase: LBLM1_04785.

## Compounds on the reference map, across all species
Acetyl-CoA; Succinate; Thiamin diphosphate; Malonyl-CoA; Succinyl-CoA; beta-Alanine; Propanoyl-CoA; 2-Oxobutanoate; Glycerone phosphate; Propanoate; (S)-Lactate; 3-Oxopropanoate; (S)-Lactaldehyde; Propanal; Acrylic acid; Methylglyoxal; Propane-1,2-diol; (S)-Methylmalonyl-CoA; Propynoate; Lactoyl-CoA; Propenoyl-CoA; 3-Hydroxypropanoate; (R)-Methylmalonyl-CoA; Methylmalonate; 2-Methylcitrate; beta-Alanyl-CoA; Propanoyl phosphate; (Z)-But-2-ene-1,2,3-tricarboxylate; (2S,3R)-3-Hydroxybutane-1,2,3-tricarboxylate; Hydroxyacetone; 3-Hydroxypropionyl-CoA; Propane-1-ol; Propionyladenylate; 2-Hydroxybutanoic acid; 3-Oxopropionyl-CoA; (S)-Methylmalonate semialdehyde; Enzyme N6-(lipoyl)lysine; Enzyme N6-(dihydrolipoyl)lysine; 2-(alpha-Hydroxypropyl)thiamine diphosphate; Enzyme N6-(S-propyldihydrolipoyl)lysine; 2-Methyl-trans-aconitate

The pathway described above: Propanoate metabolism - Limosilactobacillus mucosae
KEGG pathway lmu00640
Class: Metabolism > Carbohydrate metabolism

## Related pathways
- Glycolysis / Gluconeogenesis; Citrate cycle (TCA cycle); Glycine, serine and threonine metabolism; Cysteine and methionine metabolism; Valine, leucine and isoleucine degradation; Pyruvate metabolism; Pantothenate and CoA biosynthesis
